L-phenylalanine degradation in Habropoda laboriosa

Class: Amino-acid degradation. Proteins placed by automatic annotation (unreviewed entries).

Sub-pathway: acetoacetate and fumarate from L-phenylalanine
Step 1 of 6: phenylalanine 4-monooxygenase (EC 1.14.16.1). Genes: WH47_08410 (A0A0L7RH61)
  (6R)-L-erythro-5,6,7,8-tetrahydrobiopterin + L-phenylalanine + O2 = (4aS,6R)-4a-hydroxy-L-erythro-5,6,7,8-tetrahydrobiopterin + L-tyrosine [RHEA:20273]
Step 2 of 6: tyrosine transaminase (EC 2.6.1.5); aromatic-amino-acid transaminase (EC 2.6.1.57). Genes: WH47_10394 (A0A0L7R9V4)
  L-tyrosine + 2-oxoglutarate = 3-(4-hydroxyphenyl)pyruvate + L-glutamate [RHEA:15093]
Step 6 of 6: fumarylacetoacetase (EC 3.7.1.2). Genes: WH47_08757 (A0A0L7R672)
  4-fumarylacetoacetate + H2O = acetoacetate + fumarate + H(+) [RHEA:10244]

Not placed at a step:
Other members. Genes: WH47_12734 (A0A0L7R4X5), WH47_12733 (A0A0L7R531)
